Organism: Loktanella fryxellensis. Proteins placed by automatic annotation (unreviewed entries).

Sub-pathway: CDP-diacylglycerol from sn-glycerol 3-phosphate
Step 1 of 3: glycerol-3-phosphate 1-O-acyltransferase (EC 2.3.1.15). Genes: SAMN04488003_108122 (A0A1H8DFW8)
  sn-glycerol 3-phosphate + an acyl-CoA = a 1-acyl-sn-glycero-3-phosphate + CoA [RHEA:15325]
Step 3 of 3: phosphatidate cytidylyltransferase (EC 2.7.7.41). Genes: SAMN04488003_12517 (A0A1H8IC66)
  a 1,2-diacyl-sn-glycero-3-phosphate + CTP + H(+) = a CDP-1,2-diacyl-sn-glycerol + diphosphate [RHEA:16229]

Pathway: CDP-diacylglycerol biosynthesis (phospholipid metabolism) in Loktanella fryxellensis.
